Heme O biosynthesis in Lederbergia galactosidilytica

Class: Porphyrin-containing compound metabolism. Proteins placed by automatic annotation (unreviewed entries).

Sub-pathway: heme O from protoheme
Step 1 of 1: heme o synthase (EC 2.5.1.141). Genes: ctaB (ABB05_07120, A0A177ZZA5)
  heme b + (2E,6E)-farnesyl diphosphate + H2O = Fe(II)-heme o + diphosphate [RHEA:28070]
